Lactococcus formosensis KN201130

Carbohydrate-active enzymes of this genome, by CAZy family (locus or protein name [GenBank protein]).
Taxonomy ID: 1281486
Lineage: cellular organisms; Bacteria; Bacillati; Bacillota; Bacilli; Lactobacillales; Streptococcaceae; Lactococcus
Glycoside Hydrolases (GH) in 35 proteins; GlycosylTransferases (GT) in 27 proteins; Carbohydrate Esterases (CE) in 3 proteins; Auxiliary Activitys (AA) in 2 proteins; Carbohydrate-Binding Modules (CBM) in 6 proteins

GH1
  LFK113_08620 (fragment) [BHD24245.1]
  LFK113_03070 [BHD23690.1]
  LFK113_08300 (fragment) [BHD24213.1]
  LFK113_16360 [BHD25019.1]
  LFK113_03080 [BHD23691.1]
  LFK113_17230 [BHD25106.1]
  LFK113_10440 (fragment) [BHD24427.1]
  LFK113_08610 (fragment) [BHD24244.1]
  LFK113_08290 (fragment) [BHD24212.1]
  LFK113_16350 [BHD25018.1]
GH13
  LFK113_11620 (TreC) [BHD24545.1]
  LFK113_05060 [BHD23889.1]
  LFK113_12430 [BHD24626.1]
GH18
  LFK113_10450 [BHD24428.1]
GH18+CBM5
  LFK113_09590 [BHD24342.1]
GH20
  LFK113_14500 (fragment) [BHD24833.1]
  LFK113_14810 [BHD24864.1]
  LFK113_14510 (fragment) [BHD24834.1]
GH23
  LFK113_19860 [BHD25369.1]
  LFK113_15090 [BHD24892.1]
GH25
  LFK113_01450 [BHD23528.1]
  LFK113_07130 [BHD24096.1]
GH38
  LFK113_08270 (Mngb_1) [BHD24210.1]
  LFK113_10470 (Mngb_2) [BHD24430.1]
GH65
  LFK113_05070 [BHD23890.1]
GH73
  LFK113_07150 [BHD24098.1]
  LFK113_16330 [BHD25016.1]
GH73+CBM50+CBM50
  LFK113_03390 [BHD23722.1]
GH125
  LFK113_10460 [BHD24429.1]
GH170
  LFK113_10940 [BHD24477.1]
  LFK113_05620 [BHD23945.1]
GHnc
  LFK113_08910 [BHD24274.1]
GT2
  LFK113_15900 [BHD24973.1]
  LFK113_01340 [BHD23517.1]
  LFK113_01400 [BHD23523.1]
  LFK113_01260 [BHD23509.1]
  LFK113_19190 [BHD25302.1]
  LFK113_15430 [BHD24926.1]
  LFK113_07750 [BHD24158.1]
  LFK113_05280 [BHD23911.1]
  LFK113_10770 [BHD24460.1]
  LFK113_01410 [BHD23524.1]
GT2+GT4
  LFK113_01310 [BHD23514.1]
GT4
  LFK113_01250 [BHD23508.1]
  LFK113_18620 [BHD25245.1]
  LFK113_01320 [BHD23515.1]
  LFK113_18630 [BHD25246.1]
  LFK113_01380 [BHD23521.1]
GT5
  LFK113_14210 (GlgA) [BHD24804.1]
GT28
  LFK113_04430 (MurG) [BHD23826.1]
GT35
  LFK113_14200 [BHD24803.1]
GT51
  LFK113_02730 [BHD23656.1]
  LFK113_03410 [BHD23724.1]
  LFK113_03120 [BHD23695.1]
  LFK113_01560 [BHD23539.1]
GT119
  LFK113_06280 [BHD24011.1]
  LFK113_03700 [BHD23753.1]
GTnc
  LFK113_01330 [BHD23516.1]
CE4
  LFK113_14850 (PdaC) [BHD24868.1]
CE9
  LFK113_06640 (Naga_1) [BHD24047.1]
  LFK113_14430 (Naga_2) [BHD24826.1]
AA10
  LFK113_09580 (fragment) [BHD24341.1]
  LFK113_09570 (fragment) [BHD24340.1]
CBM34+GH13
  LFK113_05050 [BHD23888.1]
  LFK113_14190 [BHD24802.1]
CBM48+GH13
  LFK113_18670 [BHD25250.1]
CBM50
  LFK113_12270 [BHD24610.1]